# Protein modification > phosphorylation > protein aspartate phosphatase superfamily > phosphatase (EYA)

Organism: Physcomitrium patens
Source: MapMan bin assignment (MapMan store resource 542)

Genes assigned to this bin (4):
pp3c17_17110v3.1, pp3c2_10940v3.1, pp3c1_31250v3.1, pp3c2_15970v3.1

Identifier: 18.4.26.2
Parent bin: Protein modification > phosphorylation > protein aspartate phosphatase superfamily
